# Valine, leucine and isoleucine biosynthesis - Profundibacter amoris
KEGG pathway pamo00290
Organism: Profundibacter amoris (Prokaryotes > Bacteria > Alphaproteobacteria > Profundibacter)
The steps and any description are KEGG's general ones. This genome's genes are matched to them by orthology.
Only part of this genome's gene assignments is listed here.
Class: Metabolism > Amino acid metabolism

[Valine/isoleucine biosynthesis, pyruvate => valine / 2-oxobutanoate => isoleucine (module M00019, complete in this genome)]
1. Pyruvate => (S)-2-Acetolactate. (S)-2-Acetolactate + CO2 <=> 2 Pyruvate (R00226, EC 2.2.1.6). Catalysed by acetolactate synthase I/III small subunit: BAR1_09780.
2. (S)-2-Acetolactate <=> 3-Hydroxy-3-methyl-2-oxobutanoic acid (R05071, EC 1.1.1.86). Catalysed by ketol-acid reductoisomerase: BAR1_13565.
3. 3-Hydroxy-3-methyl-2-oxobutanoic acid <=> (R)-2,3-Dihydroxy-3-methylbutanoate. (R)-2,3-Dihydroxy-3-methylbutanoate + NADP+ <=> 3-Hydroxy-3-methyl-2-oxobutanoic acid + NADPH + H+ (R04440, EC 1.1.1.86). Catalysed by ketol-acid reductoisomerase: BAR1_13565.
  Alternative to steps 2-3: (S)-2-Acetolactate => (R)-2,3-Dihydroxy-3-methylbutanoate. (R)-2,3-Dihydroxy-3-methylbutanoate + NADP+ <=> (S)-2-Acetolactate + NADPH + H+ (R04439, EC 1.1.1.86). Catalysed by ketol-acid reductoisomerase: BAR1_13565.
4. (R)-2,3-Dihydroxy-3-methylbutanoate => 3-Methyl-2-oxobutanoic acid. (R)-2,3-Dihydroxy-3-methylbutanoate <=> 3-Methyl-2-oxobutanoic acid + H2O (R04441, EC 4.2.1.9). Catalysed by dihydroxy-acid dehydratase: ilvD (BAR1_16670).
5. 3-Methyl-2-oxobutanoic acid => L-Valine. L-Valine + 2-Oxoglutarate <=> 3-Methyl-2-oxobutanoic acid + L-Glutamate (R01214, EC 2.6.1.42). Catalysed by branched-chain amino acid aminotransferase: BAR1_00460, BAR1_02915, BAR1_17295.
6. New starting compound: 2-Oxobutanoate => (S)-2-Aceto-2-hydroxybutanoate. Pyruvate + 2-Oxobutanoate <=> (S)-2-Aceto-2-hydroxybutanoate + CO2 (R08648, EC 2.2.1.6). Catalysed by acetolactate synthase I/III small subunit: BAR1_09780.
7. (S)-2-Aceto-2-hydroxybutanoate <=> (R)-3-Hydroxy-3-methyl-2-oxopentanoate (R05069, EC 1.1.1.86). Catalysed by ketol-acid reductoisomerase: BAR1_13565.
8. (R)-3-Hydroxy-3-methyl-2-oxopentanoate <=> (R)-2,3-Dihydroxy-3-methylpentanoate. (R)-2,3-Dihydroxy-3-methylpentanoate + NADP+ <=> (R)-3-Hydroxy-3-methyl-2-oxopentanoate + NADPH + H+ (R05068, EC 1.1.1.86). Catalysed by ketol-acid reductoisomerase: BAR1_13565.
9. (R)-2,3-Dihydroxy-3-methylpentanoate => (S)-3-Methyl-2-oxopentanoic acid. (R)-2,3-Dihydroxy-3-methylpentanoate <=> (S)-3-Methyl-2-oxopentanoic acid + H2O (R05070, EC 4.2.1.9). Catalysed by dihydroxy-acid dehydratase: ilvD.
10. (S)-3-Methyl-2-oxopentanoic acid => L-Isoleucine. L-Isoleucine + 2-Oxoglutarate <=> (S)-3-Methyl-2-oxopentanoic acid + L-Glutamate (R02199, EC 2.6.1.42). Catalysed by branched-chain amino acid aminotransferase: BAR1_00460, BAR1_02915, BAR1_17295.

[Leucine biosynthesis, 2-oxoisovalerate => 2-oxoisocaproate (module M00432, complete in this genome)]
1. 3-Methyl-2-oxobutanoic acid + Acetyl-CoA => alpha-Isopropylmalate. alpha-Isopropylmalate + CoA <=> Acetyl-CoA + 3-Methyl-2-oxobutanoic acid + H2O (R01213, EC 2.3.3.13). Catalysed by 2-isopropylmalate synthase: BAR1_02520, BAR1_07315.
2. alpha-Isopropylmalate <=> (2R,3S)-3-Isopropylmalate. alpha-Isopropylmalate <=> 2-Isopropylmaleate + H2O (R03968, EC 4.2.1.33). Catalysed by 3-isopropylmalate/(R)-2-methylmalate dehydratase large subunit: leuC (BAR1_00315); 3-isopropylmalate/(R)-2-methylmalate dehydratase small subunit: leuD (BAR1_00320). Then: (2R,3S)-3-Isopropylmalate <=> 2-Isopropylmaleate + H2O (R04001, EC 4.2.1.33). Catalysed by 3-isopropylmalate/(R)-2-methylmalate dehydratase large subunit: leuC; 3-isopropylmalate/(R)-2-methylmalate dehydratase small subunit: leuD.
3. (2R,3S)-3-Isopropylmalate => 4-Methyl-2-oxopentanoate. (2R,3S)-3-Isopropylmalate + NAD+ <=> (2S)-2-Isopropyl-3-oxosuccinate + NADH + H+ (R04426, EC 1.1.1.85). Catalysed by 3-isopropylmalate dehydrogenase: leuB (BAR1_00345). Then: 4-Methyl-2-oxopentanoate + CO2 <=> (2S)-2-Isopropyl-3-oxosuccinate (R01652). Non-enzymatic.

[Isoleucine biosynthesis, pyruvate => 2-oxobutanoate (module M00535, partly present)]
1. Pyruvate => (R)-2-Methylmalate. Reaction R07399.
2. (R)-2-Methylmalate => 2-Methylmaleate. (R)-2-Methylmalate <=> 2-Methylmaleate + H2O (R03896, EC 4.2.1.35). Catalysed by 3-isopropylmalate/(R)-2-methylmalate dehydratase large subunit: leuC; 3-isopropylmalate/(R)-2-methylmalate dehydratase small subunit: leuD.
3. 2-Methylmaleate => D-erythro-3-Methylmalate. 2-Methylmaleate + H2O <=> D-erythro-3-Methylmalate (R03898, EC 4.2.1.35). Catalysed by 3-isopropylmalate/(R)-2-methylmalate dehydratase large subunit: leuC; 3-isopropylmalate/(R)-2-methylmalate dehydratase small subunit: leuD.
4. D-erythro-3-Methylmalate => 2-Oxobutanoate. 2-Oxobutanoate + CO2 + NADH + H+ <=> D-erythro-3-Methylmalate + NAD+ (R00994, EC 1.1.1.85). Catalysed by 3-isopropylmalate dehydrogenase: leuB.

[Further reactions]
  L-Threonine => 2-Oxobutanoate. L-Threonine <=> 2-Oxobutanoate + Ammonia (R00996, EC 4.3.1.19). Catalysed by threonine dehydratase: BAR1_17275.
  L-Leucine <=> 4-Methyl-2-oxopentanoate. L-Leucine + 2-Oxoglutarate <=> 4-Methyl-2-oxopentanoate + L-Glutamate (R01090, EC 2.6.1.42). Catalysed by branched-chain amino acid aminotransferase: BAR1_00460, BAR1_02915, BAR1_17295.

[Modules complete in this genome]
  Valine/isoleucine biosynthesis, pyruvate => valine / 2-oxobutanoate => isoleucine (M00019)
  Isoleucine biosynthesis, threonine => 2-oxobutanoate => isoleucine (M00570)
  Leucine biosynthesis, 2-oxoisovalerate => 2-oxoisocaproate (M00432)
